Molybdopterin biosynthesis in Mycolicibacterium flavescens

Class: Cofactor biosynthesis. Proteins placed by automatic annotation (unreviewed entries).

Member: molybdopterin molybdotransferase (EC 2.10.1.1). Genes: BHQ18_20260 (A0A1E3RE76), BHQ18_17800 (A0A1E3RH22)
  adenylyl-molybdopterin + molybdate = Mo-molybdopterin + AMP + H(+) [RHEA:35047]
Member: GTP 3',8-cyclase (EC 4.1.99.22). Genes: moaA (BHQ18_20660, A0A1E3RDT2)
  GTP + AH2 + S-adenosyl-L-methionine = (8S)-3',8-cyclo-7,8-dihydroguanosine 5'-triphosphate + 5'-deoxyadenosine + L-methionine + A + H(+) [RHEA:49576]
Member: cyclic pyranopterin monophosphate synthase (EC 4.6.1.17). Genes: BHQ18_28655 (A0A1E3R797)
  (8S)-3',8-cyclo-7,8-dihydroguanosine 5'-triphosphate = cyclic pyranopterin phosphate + diphosphate [RHEA:49580]
Other members. Genes: BHQ18_20655 (A0A1E3RDQ8)
